Organism: Nocardioides zhouii. Proteins placed by automatic annotation (unreviewed entries).

Sub-pathway: isopentenyl diphosphate from 1-deoxy-D-xylulose 5-phosphate
Step 1 of 6: 1-deoxy-D-xylulose-5-phosphate reductoisomerase (EC 1.1.1.267). Genes: dxr (EUA94_06300, A0A4Q2T2D8)
  2-C-methyl-D-erythritol 4-phosphate + NADP(+) = 1-deoxy-D-xylulose 5-phosphate + NADPH + H(+) [RHEA:13717]
Step 3 of 6: 4-(cytidine 5'-diphospho)-2-C-methyl-D-erythritol kinase (EC 2.7.1.148). Genes: ispE (EUA94_16680, A0A4Q2SNW5)
  4-CDP-2-C-methyl-D-erythritol + ATP = 4-CDP-2-C-methyl-D-erythritol 2-phosphate + ADP + H(+) [RHEA:18437]
Step 4 of 6: 2-C-methyl-D-erythritol 2,4-cyclodiphosphate synthase (EC 4.6.1.12). Genes: ispF (EUA94_01800, A0A4V1RQX0)
  4-CDP-2-C-methyl-D-erythritol 2-phosphate = 2-C-methyl-D-erythritol 2,4-cyclic diphosphate + CMP [RHEA:23864]
Step 5 of 6: (E)-4-hydroxy-3-methylbut-2-enyl-diphosphate synthase (flavodoxin) (EC 1.17.7.3). Genes: ispG (EUA94_06290, A0A4Q2T4E6)
  (2E)-4-hydroxy-3-methylbut-2-enyl diphosphate + oxidized [flavodoxin] + H2O + 2 H(+) = 2-C-methyl-D-erythritol 2,4-cyclic diphosphate + reduced [flavodoxin] [RHEA:43604]
Step 6 of 6: 4-hydroxy-3-methylbut-2-enyl diphosphate reductase (EC 1.17.7.4). Genes: ispH (EUA94_06005, A0A4Q2T493)
  isopentenyl diphosphate + 2 oxidized [2Fe-2S]-[ferredoxin] + H2O = (2E)-4-hydroxy-3-methylbut-2-enyl diphosphate + 2 reduced [2Fe-2S]-[ferredoxin] + 2 H(+) [RHEA:24488]
  dimethylallyl diphosphate + 2 oxidized [2Fe-2S]-[ferredoxin] + H2O = (2E)-4-hydroxy-3-methylbut-2-enyl diphosphate + 2 reduced [2Fe-2S]-[ferredoxin] + 2 H(+) [RHEA:24825]

Pathway: isopentenyl diphosphate biosynthesis via DXP pathway (isoprenoid biosynthesis) in Nocardioides zhouii.
